# ZFP57
Organism: Homo sapiens
Evidence: text mining, prediction, high-throughput screens or automatic expansion of pathway diagrams; not curated as such by hand
Identifier: Q9NU63
Protein name: Zinc finger protein 57 homolog

Text-mined or predicted regulation:
Transcription factors without a cited paper, each regulates transcription of ZFP57: CTCF, EGR1 [PAZAR, DoRothEA confidence D]

Intercellular roles and location: intracellular